S-adenosylmethioninamine biosynthesis in Rissa tridactyla

Class: Amine and polyamine biosynthesis. Proteins placed by automatic annotation (unreviewed entries).

Sub-pathway: S-adenosylmethioninamine from S-adenosyl-L-methionine
Step 1 of 1: adenosylmethionine decarboxylase (EC 4.1.1.50). Genes: Amd1 (RISTRI_R04490, A0A7L3SJ29)
  S-adenosyl-L-methionine + H(+) = S-adenosyl 3-(methylsulfanyl)propylamine + CO2 [RHEA:15981]
